MapMan bin: Cell cycle organisation > DNA replication > initiation > GINS DNA replication fork maintenance complex
Species: Chlamydomonas reinhardtii
Database: MapMan bin assignment (PLAZA 5.0)
Identifier: 13.2.2.5
Parent bin: Cell cycle organisation > DNA replication > initiation
Child terms with annotated genes: Cell cycle organisation > DNA replication > initiation > GINS DNA replication fork maintenance complex > component PSF1 (1); Cell cycle organisation > DNA replication > initiation > GINS DNA replication fork maintenance complex > component PSF2 (1); Cell cycle organisation > DNA replication > initiation > GINS DNA replication fork maintenance complex > component PSF3 (1); Cell cycle organisation > DNA replication > initiation > GINS DNA replication fork maintenance complex > component SLD5 (1)

Cell cycle organisation > DNA replication > initiation > GINS DNA replication fork maintenance complex > component PSF1 (1):
- CHLRE_03g161050v5 (uncharacterized protein)

Cell cycle organisation > DNA replication > initiation > GINS DNA replication fork maintenance complex > component PSF2 (1):
CHLRE_01g029100v5

Cell cycle organisation > DNA replication > initiation > GINS DNA replication fork maintenance complex > component PSF3 (1):
- CHLRE_06g251750v5 (uncharacterized protein)

Cell cycle organisation > DNA replication > initiation > GINS DNA replication fork maintenance complex > component SLD5 (1):
CHLRE_09g393600v5
